EMBL GEMs Rhodoferax antarcticus DSM 24876, a genome-scale metabolic model of Rhodoferax antarcticus DSM 24876: subsystems with one or two reactions
The model file names no subsystems; reactions are grouped by the subsystem or pathway that their identifiers have in BiGG, VMH, KEGG or MetaCyc, so a group may be only a fragment of its pathway.

Benzoate degradation
- CoA + 3-Oxoadipyl-CoA → Acetyl-CoA + Succinyl-CoA in the cytosol. 3-oxoadipyl-CoA thiolase (EC 2.3.1.174), encoded by WP_075586767.1 or WP_075587488.1.

Urea cycle and metabolism of amino groups
- 4-Aminobutanal + H2O + NADP+ → 4-Aminobutanoate + 2 H+ + NADPH in the cytosol. 4-Aminobutyraldehyde:NAD+ oxidoreductase (EC 1.2.1.3), encoded by WP_075584718.1 or WP_075585905.1.

Tyrosine metabolism
- 5-Carboxymethyl-2-hydroxymuconate → 5-Carboxy-2-oxohept-3-enedioate in the cytosol. 5 carboxymethyl 2 hydroxymuconate delta isomerase (EC 5.3.3.10), no gene assigned.
- 2-Hydroxyhepta-2-4-dienedioate ⇌ 2-Oxohept-3-ene-1,7-dioate in the cytosol. 2-hydroxyhepta-2,4-diene-1,7-dioate isomerase, encoded by WP_075586762.1.

Aminosugars metabolism
- N-Acetyl-D-glucosamine 6-phosphate ⇌ N-Acetyl-D-glucosamine 1-phosphate in the cytosol. Phosphoacetylglucosamine mutase (EC 5.4.2.3), no gene assigned.

Coenzymes and prosthetic groups
- 5-amino-1-(5-phospho-D-ribosyl)imidazole + H2O → 4-Amino-5-hydroxymethyl-2-methylpyrimidine + Glycolaldehyde + 0.5 O2 + Phosphate in the cytosol. 4 amino 5 hydroxymethyl 2 methylpyrimidine synthetase, encoded by WP_075588009.1.

Purine metabolism (De novo)
- 5-amino-1-(5-phospho-D-ribosyl)imidazole + ATP + CO2 + H2O → 5-amino-1-(5-phospho-D-ribosyl)imidazole-4-carboxylate + ADP + 2 H+ + Phosphate in the cytosol. Phosphoribosylaminoimidazole carboxylase  ATP dependent, encoded by WP_075585318.1 and WP_075585319.1.

IMP Biosynthesis
- 5-amino-1-(5-phospho-D-ribosyl)imidazole + CO2 ⇌ 5-amino-1-(5-phospho-D-ribosyl)imidazole-4-carboxylate + H+ in the cytosol. Phosphoribosylaminoimidazole carboxylase (EC 4.1.1.21), encoded by WP_075585318.1 and WP_075585319.1.

TCA cycle
- NAD+ + Dihydrolipoamide → H+ + NADH + Lipoamide in the cytosol. Pyruvate dehydrogenase (dihydrolipoamide dehydrogenase) reversible (EC 1.8.1.4), encoded by WP_075587547.1.
- 2-Oxoglutarate + H+ + Lipoamide ⇌ CO2 + S Succinyldihydrolipoamide in the cytosol. Oxoglutarate dehydrogenase (lipoamide) (EC 1.2.4.2), encoded by WP_075587696.1.

Stickland Reaction
- 2-Oxoglutarate + D-Alanine ⇌ D-Glutamate + Pyruvate in the cytosol. D-alanine transaminase (EC 2.6.1.21), encoded by WP_075585969.1.

Urea cycle/amino group metabolism
- L-Arginine + H2O → Ornithine + Urea in the cytosol. Arginase (EC 3.5.3.1), encoded by WP_075585401.1.

Alternate Carbon and Nitrogen source, Amines and Polyamines Metabolism
- Betaine aldehyde + H2O + NADP+ → Glycine betaine + 2 H+ + NADPH in the cytosol. Betaine-aldehyde dehydrogenase (EC 1.2.1.8), no gene assigned.

Aromatic Compound degradation
- CoA + 4 H+ + O-Succinylbenzoyl-CoA ⇌ Succinyl-CoA + Benzoyl-CoA in the cytosol. Benzoylsuccinyl-CoA thiolase, no gene assigned.
- 4 H+ + Succinyl-CoA + Benzoate ⇌ Succinate + Benzoyl-CoA in the cytosol. Succinyl:benzoate CoA transferase, no gene assigned.

Cellulose Metabolism
- Phosphate + Cellobiose ⇌ D-Glucose 1-phosphate + D-Glucose in the cytosol. Cellobiose phosphorylase (EC 2.4.1.20), encoded by WP_083634051.1.

Other Amino Acid Metabolism
- Choline + NAD+ → Betaine aldehyde + H+ + NADH in the cytosol. Choline dehydrogenase (EC 1.1.1.1), encoded by WP_075585397.1 or WP_075585951.1 or WP_075585974.1.
- D-Alanine + H2O + O2 → Hydrogen peroxide + Ammonium + Pyruvate in the cytosol. D amino acid oxidase (EC 1.4.3.3), encoded by WP_083633781.1.

cyanophycin metabolism
- 2 H2O + Cyanophycin (multi-Larginyl-poli [L--aspartic acid]) polimer (n+2) → L-Arginine + L-Aspartate + Cyanophycin (multi-Larginyl-poli [L--aspartic acid]) polimer (n) in the cytosol. Cyanophycinase, no gene assigned.
- L-Arginine + L-Aspartate + 2 ATP + Cyanophycin (multi-Larginyl-poli [L--aspartic acid]) polimer (n) → 2 ADP + 2 H+ + 2 Phosphate + Cyanophycin (multi-Larginyl-poli [L--aspartic acid]) polimer (n+2) in the cytosol. Cyanophycin sinthetase, encoded by WP_075587430.1.

Lysine biosynthesis
- 2,3-Dihydrodipicolinate + H+ + NADH ⇌ NAD+ + 2,3,4,5-Tetrahydrodipicolinate in the cytosol. Dihydrodipicolinate reductase (NADH) reversible (EC 1.3.1.26), encoded by WP_083633799.1.

Folate biosynthesis
- Dihydroneopterin → Glycolaldehyde + 2 Amino 4 hydroxy 6 hydroxymethyl 7 8 dihydropteridine in the cytosol. Dihydroneopterin aldolase, no gene assigned.
- 4-Aminobenzoate + 2 Amino 4 hydroxy 6 hydroxymethyl 7 8 dihydropteridine → Dihydropteroate + H2O in the cytosol. Dihydropteroate synthase, encoded by WP_075587626.1.

Riboflavin metabolism
- GTP + 3 H2O → Formate + 2 H+ + Diphosphate + 2 5 Diamino 6 hydroxy 4 5 phosphoribosylamino pyrimidine in the cytosol. GTP cyclohydrolase II, encoded by WP_075587738.1.
- H+ + H2O + 2 5 Diamino 6 hydroxy 4 5 phosphoribosylamino pyrimidine → 5-Amino-6-(5'-phosphoribosylamino)uracil + Ammonium in the cytosol. Diaminohydroxyphosphoribosylaminopyrimidine deaminase, no gene assigned.

Fatty Acid Degradation
- ATP + CoA + Tetradecanoate (n-C14:0) → AMP + Diphosphate + Tetradecanoyl-CoA (n-C14:0CoA) in the cytosol. Fatty acid  CoA ligase  tetradecanoate, encoded by WP_075587240.1.

Fatty Acid Metabolism
- 3 H+ + Malonyl-CoA + 2 NADPH + Octadecanoate (n-C18:0) → CO2 + CoA + H2O + 2 NADP+ + Arachidic acid in the cytosol. FAS200, no gene assigned.

Fatty acid synthesis
- 3 H+ + Malonyl-[acyl-carrier protein] + 2 NADPH + Octadecanoyl-ACP (n-C18:0ACP) → Acyl carrier protein + CO2 + H2O + 2 NADP+ + Eicosanoyl-ACP (n-C20:0) in the cytosol. Fatty acid biosynthesis (n-C20:0), no gene assigned.

Fructose and mannose metabolism
- D-Fructose 1-phosphate ⇌ Dihydroxyacetone phosphate + D-Glyceraldehyde in the cytosol. D Fructose 1 phosphate D glyceraldehyde 3 phosphate lyase (EC 4.1.2.13), encoded by WP_075584774.1.
- GTP + H+ + D-Mannose 1-phosphate → GDP-D-mannose + Diphosphate in the cytosol. Mannose 1 phosphate guanylyltransferase (EC 2.7.7.13), encoded by WP_075584914.1.

Galactose metabolism
- H2O + Tryptophanyl-beta-D-glucuronide → D-Glucuronate + H+ + L-Tryptophan in the cytosol. Beta-glucuronidase (tryptophanyl), no gene assigned.
- L-Tryptophan + UDP-D-glucuronate ⇌ UDP + Tryptophanyl-beta-D-glucuronide in the cytosol. Glucuronosyltransferase (tryptophanyl), no gene assigned.

Glyoxylate Metabolism
- Glyoxylate + H+ + NADH → Glycolate + NAD+ in the cytosol. Glycolate dehydrogenase (NAD) (EC 1.1.1.79), encoded by WP_075587664.1.
- Glyoxylate + H+ + NADPH → Glycolate + NADP+ in the cytosol. Glycolate dehydrogenase (NADP) (EC 1.1.1.79), encoded by WP_075587664.1.

Calvin cycle/Pentose phosphate pathway
- (R)-S-Lactoylglutathione ⇌ Reduced glutathione + Methylglyoxal in the cytosol. Glyoxalase I; Ni-dependent (EC 4.4.1.5), encoded by WP_075586601.1.
- ATP + D-Ribulose 5-phosphate → ADP + H+ + D-Ribulose 1,5-bisphosphate in the cytosol. Phosphoribulokinase (EC 2.7.1.19), no gene assigned.

Glutathione metabolism
- 2 Reduced glutathione + Hydrogen peroxide → Oxidized glutathione + 2 H2O in the cytosol. Glutathione peridoxase (EC 1.11.1.9), encoded by WP_075586098.1 or WP_075586795.1.

Butanoate metabolism
- CO2 + H2O ⇌ H+ + Bicarbonate in the cytosol. HCO3 equilibration reaction (EC 4.2.1.1), encoded by WP_075586299.1 (can also be spontaneous).

Terpenoid backbone biosynthesis
- Hydroxymethylglutaryl CoA → Acetoacetate + Acetyl-CoA in the cytosol. Hydroxymethylglutaryl-CoA lyase (EC 4.1.3.4), encoded by WP_075586329.1.
- 2-C-methyl-D-erythritol 2,4-cyclodiphosphate + NADPH → 1-hydroxy-2-methyl-2-(E)-butenyl 4-diphosphate + H2O + NADP+ in the cytosol. 2C-methyl-D-erythritol 2,4 cyclodiphosphate dehydratase, encoded by WP_075587539.1.

Channel-type facilitator
- Potassium [cytosol] + H+ [extracellular space] → H+ [cytosol] + Potassium [extracellular space]. Potassium transport out via proton antiport, encoded by WP_075586787.1 or WP_075586788.1 or WP_075586790.1 or WP_075586791.1 or WP_075587221.1.
- Nitrite [cytosol] → Nitrite [extracellular space]. Nitrite transport, extracellular, encoded by WP_075585695.1.

Starch and sucrose metabolism
- H2O + Maltose → 2 D-Glucose in the cytosol. Alpha glucosidase (EC 3.2.1.20), encoded by WP_075584921.1.

Nucleotide Metabolism
- H+ + H2O + 5-Methylcytosine ⇌ Ammonium + Thymine in the cytosol. 5-Methylcytosine aminohydrolase (EC 3.5.4.1), encoded by WP_075587518.1.

Inositol phosphate metabolism
- D-Glucose 6-phosphate → 1D-myo-Inositol 1-phosphate in the cytosol. Myo Inositol 1 phosphate synthase (EC 5.5.1.4), encoded by WP_075587380.1.

1 2 Propanediol Catabolism
- CoA + NAD+ + Propanal ⇌ H+ + NADH + Propanoyl-CoA in the cytosol. Methylmalonate-semialdehyde dehydrogenase (propanol) (EC 1.2.1.87), no gene assigned.

Propanoate metabolism
- CoA + NAD+ + (S)-Methylmalonate semialdehyde → CO2 + NADH + Propanoyl-CoA in the cytosol. (S)-Methylmalonate semialdehyde:NAD+ oxidoreductase (CoA-propanoylating) (EC 1.2.1.27), encoded by WP_075585561.1.
- ATP + Bicarbonate + Propanoyl-CoA → ADP + H+ + (S)-Methylmalonyl-CoA + Phosphate in the cytosol. Propionyl-CoA carboxylase (EC 6.4.1.3), encoded by WP_075587085.1 and WP_075587863.1.

Sugar Metabolism
- Maltoheptaose → Maltooligosyltrehalose in the cytosol. MOTS, no gene assigned.
- H2O + Maltooligosyltrehalose → Maltopentaose + Trehalose in the cytosol. MOTH, no gene assigned.

Other
- H+ + Ammonia ⇌ Ammonium in the cytosol. Ammomnium proton dissociation, spontaneous (no gene).

Biomass and maintenance functions
- ATP + H2O → ADP + H+ + Phosphate in the cytosol. Nucleoside-triphosphatase (ATP) (EC 3.6.4.9), encoded by WP_075586524.1 or WP_075586981.1 or WP_075587706.1.
- ATP + H2O → ADP + H+ + Phosphate in the cytosol. ATP maintenance requirement (EC 3.6.1.15, 3.6.1.3, 3.6.1.5), spontaneous (no gene).

Central Metabolism
- Acetoacetate + Succinyl-CoA → Acetoacetyl-CoA + Succinate in the cytosol. 3-oxoacid CoA-transferase (Succinyl-CoA: acetoacetate) (EC 2.8.3.5), encoded by WP_075586690.1 or WP_075587135.1 or (WP_075586689.1 and WP_075586690.1).
- CO2 + H2O + D-Ribulose 1,5-bisphosphate → 2 3-Phospho-D-glycerate + 2 H+ in the cytosol. Ribulose-bisphosphate carboxylase (EC 4.1.1.39), encoded by WP_075584786.1 or (WP_075587040.1 and WP_075587041.1).

Photorespiration/Glyoxylate Degredation
- H+ + Oxalate → CO2 + Formate in the cytosol. Oxalate decarboxylase (EC 4.1.1.2), no gene assigned.

Gluconeogenesis
- H+ + Pyruvate + Lipoamide → CO2 + S-Acetyldihydrolipoamide in the cytosol. Pyruvate dehydrogenase (lipoamide) (EC 1.2.4.1), encoded by WP_075587442.1.
- CoA + S-Acetyldihydrolipoamide ⇌ Acetyl-CoA + Dihydrolipoamide in the cytosol. Pyruvate dehydrogenase (dihydrolipoamide) reversible (EC 2.3.1.12), encoded by WP_075587443.1.

Respiration
- ATP + Diphosphate → ADP + Inorganic triphosphate in the cytosol. Polyphosphate kinase, encoded by WP_075585790.1 or WP_083633912.1.
- ATP + Phosphate → ADP + Diphosphate in the cytosol. Polyphosphate kinase, encoded by WP_083633912.1.

Alternate Carbon source
- H2O + Raffinose → D-Fructose + Melibiose in the periplasm. Raffinose hydrolase (EC 3.2.1.26), no gene assigned.

Carbon fixation
- O2 + D-Ribulose 1,5-bisphosphate → 2-Phosphoglycolate + 3-Phospho-D-glycerate + 2 H+ in the cytosol. Ribulose-bisphosphate carboxylase (EC 4.1.1.39), encoded by WP_075587040.1 and WP_075587041.1.

Pentose and glucuronate interconversions
- H+ [extracellular space] + Ribitol [extracellular space] → H+ [cytosol] + Ribitol [cytosol]. Ribitol transport in via proton symporter, no gene assigned.
- NAD+ + Ribitol ⇌ H+ + NADH + D-Ribulose in the cytosol. Ribitol dehydrogenase (EC 1.1.1.56), encoded by WP_075585626.1.

Glycine, serine and threonine metabolism
- L-Serine → H+ + Pyruvate + Ammonia in the cytosol. SER AL (EC 4.3.1.19), encoded by WP_075584989.1.

Glycogen and sucrose metabolism
- D-Fructose 6-phosphate + UDPglucose → H+ + Sucrose 6-phosphate + UDP in the cytosol. Sucrose phosphate synthase (EC 2.4.1.14), encoded by WP_075585125.1.
- H2O + Sucrose 6-phosphate → Phosphate + Sucrose in the cytosol. Sucrose-phosphate phosphatase (EC 3.1.3.24), encoded by WP_075585124.1.

Alanine, aspartate and glutamate metabolism
- Pyruvate + L-Serine ⇌ L-Alanine + Hydroxypyruvate in the cytosol. Serine-pyruvate aminotransferase (EC 2.6.1.51), encoded by WP_075585702.1.

Oxidoreduction of electron transfer metabolites
- H+ + NADPH + Succinyl-CoA ⇌ CoA + NADP+ + Succinic semialdehyde in the cytosol. Succinyl-coA reductase (NADPH) (EC 1.2.1.76), encoded by WP_075587620.1.

SUCC transport
- ATP [cytosol] + H2O [cytosol] + Succinate [extracellular space] → ADP [cytosol] + H+ [cytosol] + Phosphate [cytosol] + Succinate [cytosol]. Succinate transport via ABC system, encoded by WP_075585296.1.

FUM transport
- Succinate [cytosol] + Fumarate [extracellular space] ⇌ Fumarate [cytosol] + Succinate [extracellular space]. Succinate:fumarate antiporter, encoded by WP_075587558.1.

Cofactor and Prosthetic Group Metabolism
- Hydrogen peroxide + Reduced thioredoxin → 2 H2O + Oxidized thioredoxin in the cytosol. Hydrogen peroxide reductase (thioredoxin) (EC 1.11.1.16), encoded by WP_075587126.1 and WP_075587365.1.

Tryptophan metabolism
- 2-Oxoglutarate + L-Tryptophan ⇌ L-Glutamate + Indolepyruvate in the cytosol. Tryptophan transaminase (EC 2.6.1.27), encoded by WP_075585047.1 or WP_075586756.1.

Aminosugar metabolism
- H2O + UDP-N-acetyl-D-glucosamine → N-Acetyl-D-mannosamine + H+ + UDP in the cytosol. UDP-N-acetyl-D-glucosamine 2-epimerase (Hydrolysis) (EC 5.1.3.7), encoded by WP_075585181.1.